A KEGG organism pathway
Organism: Acidianus sp. HS-5 (Prokaryotes > Archaea > Thermoproteota > Acidianus)
Projected from a reference pathway through KEGG orthologs, so not all of it need apply to this organism.

Reactions
- 4-Hydroxybenzoate + all-trans-Polyprenyl diphosphate => 4-Hydroxy-3-polyprenylbenzoate. all-trans-Polyprenyl diphosphate + 4-Hydroxybenzoate <=> 4-Hydroxy-3-polyprenylbenzoate + Diphosphate (R05000, EC 2.5.1.39). Catalysed by 4-hydroxybenzoate polyprenyltransferase: ubiA (HS5_18410).
- 2-Methoxy-6-all-trans-polyprenyl-1,4-benzoquinol => 5-Methoxy-2-methyl-3-(all-trans-polyprenyl)benzene-1,4-diol. S-Adenosyl-L-methionine + 2-Methoxy-6-all-trans-polyprenyl-1,4-benzoquinol <=> S-Adenosyl-L-homocysteine + 5-Methoxy-2-methyl-3-(all-trans-polyprenyl)benzene-1,4-diol (R09737, EC 2.1.1.201). Catalysed by demethylmenaquinone methyltransferase / 2-methoxy-6-polyprenyl-1,4-benzoquinol methylase: HS5_15230.
- Demethylmenaquinol => Menaquinol. Demethylmenaquinol + S-Adenosyl-L-methionine <=> Menaquinol + S-Adenosyl-L-homocysteine (R09736, EC 2.1.1.163). Catalysed by demethylmenaquinone methyltransferase / 2-methoxy-6-polyprenyl-1,4-benzoquinol methylase: HS5_15230.
- 4-Hydroxy-3-polyprenylbenzoate => 2-Polyprenylphenol. 2-Polyprenylphenol + CO2 <=> 4-Hydroxy-3-polyprenylbenzoate (R04985, EC 4.1.1.98). Catalysed by 4-hydroxy-3-polyprenylbenzoate decarboxylase: HS5_27720; flavin prenyltransferase: HS5_20650.
- Phylloquinone => Phylloquinol. Phylloquinone + NADH + H+ <=> Phylloquinol + NAD+ (R03816, EC 1.6.5.2). Catalysed by NAD(P)H dehydrogenase (quinone): HS5_05140.
- Menaquinone => Menaquinol. Menaquinone + H+ + NADH <=> Menaquinol + NAD+ (R02964, EC 1.6.5.2). Catalysed by NAD(P)H dehydrogenase (quinone): HS5_05140.
- 2-Polyprenyl-6-methoxy-1,4-benzoquinone + S-Adenosyl-L-methionine <=> 2-Polyprenyl-3-methyl-6-methoxy-1,4-benzoquinone + S-Adenosyl-L-homocysteine (R08774). Catalysed by demethylmenaquinone methyltransferase / 2-methoxy-6-polyprenyl-1,4-benzoquinol methylase: HS5_15230.

Name of this pathway: Ubiquinone and other terpenoid-quinone biosynthesis - Acidianus sp. HS-5
KEGG pathway acih00130
Class: Metabolism > Metabolism of cofactors and vitamins
